10181 (GEMsforTrophicLevels): Porphyrin metabolism
Organism: Heterocephalus glaber
21 reactions and 18 genes.

- 2-amino-3-oxoadipate + H+ => 5-aminolevulinate + CO2 in the mitochondria. HMR_4657 (EC 2.3.1.37), encoded by Alas2 or Alas1. PMID 7592562.
- 2 5-aminolevulinate => H+ + 2 H2O + porphobilinogen in the cytosol. HMR_4744 (EC 4.2.1.24), encoded by Alad. PMID 15144063, 2394940.
- H2O + 4 porphobilinogen => 4 H+ + hydroxymethylbilane + 4 NH3 in the cytosol. HMR_4746 (EC 2.5.1.61), encoded by Hmbs. PMID 1418238.
- H2O + uroporphyrinogen I <=> hydroxymethylbilane in the cytosol. HMR 4771, no gene assigned.
- 3 O2 + protoporphyrinogen IX => 3 H2O2 + protoporphyrin in the mitochondria. HMR_4755 (EC 1.3.3.4), encoded by Ppox. PMID 14535846, 16621625, 9578577.
- Fe2+ [mitochondria] + protoporphyrin [mitochondria] => 2 H+ [cytosol] + heme [mitochondria]. HMR_4758 (EC 4.99.1.1), encoded by Fech. PMID 11175906, 11215517, 11853551, 11947230, 1624416, 182145, 2310748, 3196293, 3702737, 406931, 6425295, 7309736, 8818224, 9712849, 9808757.
- apocytochrome-C + heme => cytochrome-C in the mitochondria. HMR_4762 (EC 4.4.1.17), encoded by Hccs.
- 6 H+ + uroporphyrin III <=> uroporphyrinogen III in the cytosol. HMR_4768, no gene assigned. PMID 11281297.
- 4 H+ + uroporphyrinogen III => 4 CO2 + coproporphyrinogen III in the cytosol. HMR_4750 (EC 4.1.1.37), encoded by Urod.
- coproporphyrinogen III + 2 H+ + O2 => 2 CO2 + 2 H2O + protoporphyrinogen IX in the cytosol. HMR_4752 (EC 1.3.3.3), encoded by Cpox. PMID 11248690, 16176984, 16239244.
- 3 O2 + protoporphyrinogen IX => 3 H2O2 + protoporphyrin in the cytosol. HMR_4757 (EC 1.3.3.4), encoded by Ppox.
- coproporphyrin III + 6 H+ <=> coproporphyrinogen III in the cytosol. HMR_4770, no gene assigned. PMID 11281297.
- 6 H+ + uroporphyrin I <=> uroporphyrinogen III in the cytosol. HMR_4769, no gene assigned. PMID 11281297.
- 4 H+ + uroporphyrinogen I => 4 CO2 + coproporphyrinogen I in the cytosol. Uroporphyrinogen Decarboxylase (EC 4.1.1.37), encoded by Urod. PMID 17360334.
- coproporphyrin I + 6 H+ <=> coproporphyrinogen I in the cytosol. HMR_4773, no gene assigned. PMID 11281297.
- 4 Fe2+ + 4 H+ + O2 => 4 Fe3+ + 2 H2O in the extracellular. HMR_3991 (EC 1.16.3.1), encoded by ENSHGLG00000012385 or Hps3 or Fxn or Cp. PMID 16405854, 2154449, 9162052, 9722559.
- ascorbate + 2 Fe3+ => dehydroascorbic acid + 2 Fe2+ + 2 H+ in the extracellular. HMR_6395 (EC 1.-.-.-), encoded by Cybrd1.
- 3 FADH2 + 2 H+ + hemoglobin + 3 O2 => biliverdin + CO + 3 FAD + Fe3+ + globin + 3 H2O in the cytosol. HMR_4763 (EC 1.14.99.3), encoded by Hmox1 or ENSHGLG00000018687.
- biliverdin + H+ + NADH => bilirubin + NAD+ in the cytosol. HMR_4764 (EC 1.3.1.24), encoded by Blvrb or ENSHGLG00000011265.
- biliverdin + H+ + NADPH => bilirubin + NADP+ in the cytosol. HMR_8634 (EC 1.5.1.30, 1.3.1.24), encoded by Blvrb or ENSHGLG00000011265.
- globin + heme => hemoglobin in the cytosol. HMR_9717, no gene assigned.

Genes: ENSHGLG00000012385, Hps3, Fxn, Cp, Alas2, Alas1, Alad, Hmbs, Urod, Cpox, Ppox, Fech, Hccs, Hmox1, ENSHGLG00000018687, Blvrb, ENSHGLG00000011265, Cybrd1